L-lysine biosynthesis via DAP pathway in Aspergillus hiratsukae

Class: Amino-acid biosynthesis. Proteins placed by automatic annotation (unreviewed entries).

Sub-pathway: LL-2,6-diaminopimelate from (S)-tetrahydrodipicolinate (succinylase route)
Step 3 of 3: succinyl-diaminopimelate desuccinylase (EC 3.5.1.18). Genes: CNMCM5793_006031 (A0A8H6UP26)
  N-succinyl-(2S,6S)-2,6-diaminopimelate + H2O = (2S,6S)-2,6-diaminopimelate + succinate [RHEA:22608]
